Sulfate assimilation in Varroa destructor

Class: Sulfur metabolism. Proteins placed by automatic annotation (unreviewed entries).

Other members. Genes: LOC111253060 (A0A7M7KIY6)
